One subsystem of EMBL GEMs Dictyoglomus thermophilum H 6 12 H 6 12 ATCC 35947, a genome-scale metabolic model of Dictyoglomus thermophilum H 6 12 H 6 12 ATCC 35947: 5 reactions and 5 genes.
The model file names no subsystems; reactions are grouped by the subsystem or pathway that their identifiers have in BiGG, VMH, KEGG or MetaCyc, so a group may be only a fragment of its pathway.

- L-Alanine <=> D-Alanine in the cytosol. Alanine racemase (EC 5.1.1.1), encoded by WP_012547489.1.
- L-Aspartate + ATP + L-Glutamine + H2O => AMP + L-Asparagine + L-Glutamate + H+ + Diphosphate in the cytosol. Asparagine synthase (glutamine-hydrolysing) (EC 6.3.5.4), encoded by WP_012548168.1.
- 2-Oxoglutarate + L-Aspartate <=> L-Glutamate + Oxaloacetate in the cytosol. Aspartate transaminase (EC 2.6.1.1), encoded by WP_012547193.1.
- L-Alanine + Oxaloacetate <=> L-Aspartate + Pyruvate in the cytosol. E L-alanine-alpha-keto acid aminotransferase (EC 2.6.1.12), encoded by WP_012547873.1.
- L-Aspartate + H2O + O2 => Hydrogen peroxide + Ammonium + Oxaloacetate in the cytosol. L-aspartate oxidase (EC 1.4.3.2), encoded by WP_012548130.1.

Genes: WP_012547489.1, WP_012548168.1, WP_012548130.1, WP_012547193.1, WP_012547873.1

Subsystem: Alanine and Aspartate Metabolism